Gut microbiome atlas model msp_1482: Aminoacyl-tRNA biosynthesis
Organism: unclassified Bacteroides (metagenomic species pangenome msp_1482)
16 reactions.
The model file names no subsystems; reactions are grouped by the subsystem or pathway that their identifiers have in BiGG, VMH, KEGG or MetaCyc, so a group may be only a fragment of its pathway.

reaction | equation | compartment | EC | gene rule | PMID
L-Tyrosine:tRNA(Tyr) ligase (AMP-forming) | ATP + H+ + L-Tyrosine + tRNA(Tyr) → PPi + AMP + L-Tyrosyl-tRNA(Tyr) | cytosol | 6.1.1.1 | - | -
L-Alanine:tRNA(Ala) ligase (AMP-forming) | ATP + L-Alanine + H+ + tRNA(Ala) → PPi + AMP + L-Alanyl-tRNA | cytosol | 6.1.1.7 | - | -
L-Arginine:tRNA(Arg) ligase (AMP-forming) | ATP + L-Arginine + H+ + tRNA(Arg) → PPi + AMP + L-Arginyl-tRNA | cytosol | 6.1.1.19 | - | -
L-Asparagine:tRNA(Asn) ligase (AMP-forming) | ATP + H+ + L-Asparagine + tRNA(Asn) → PPi + AMP + Asn-tRNA(Asn) | cytosol | 6.1.1.22 | - | -
L-Cysteine:tRNA(Cys) ligase (AMP-forming) | ATP + H+ + L-Cysteine + tRNA(Cys) → PPi + AMP + L-Cysteinyl-tRNA(Cys) | cytosol | 6.1.1.16 | - | -
Glycine:tRNA(Gly) ligase (AMP-forming) | ATP + Glycine + H+ + tRNA(Gly) → PPi + AMP + Glycyl-tRNA(Gly) | cytosol | 6.1.1.14 | - | -
L-Histidine:tRNA(His) ligase (AMP-forming) | ATP + H+ + L-Histidine + tRNA(His) → PPi + AMP + L-Histidyl-tRNA(His) | cytosol | 6.1.1.21 | - | -
L-Isoleucine:tRNA(Ile) ligase (AMP-forming) | ATP + H+ + L-Isoleucine + tRNA(Ile) → PPi + AMP + L-Isoleucyl-tRNA(Ile) | cytosol | 6.1.1.5 | - | -
L-Leucine:tRNA(Leu) ligase (AMP-forming) | ATP + H+ + L-Leucine + tRNA(Leu) → PPi + AMP + L-Leucyl-tRNA | cytosol | 6.1.1.4 | - | -
L-Methionine:tRNAMet ligase (AMP-forming) | ATP + L-Methionine + H+ + tRNA(Met) → PPi + AMP + L-Methionyl-tRNA | cytosol | 6.1.1.10 | - | -
L-Phenylalanine:tRNA(Ala) ligase (AMP-forming) | ATP + L-Phenylalanine + H+ + tRNA(Phe) → PPi + AMP + L-Phenylalanyl-tRNA(Phe) | cytosol | 6.1.1.20 | - | -
L-Proline:tRNA(Pro) ligase (AMP-forming) | ATP + H+ + L-Proline + tRNA(Pro) → PPi + AMP + L-Prolyl-tRNA(Pro) | cytosol | 6.1.1.15 | - | -
L-Serine:tRNA(Ser) ligase (AMP-forming) | ATP + L-Serine + tRNA(Ser) → PPi + AMP + L-Seryl-tRNA(Ser) | cytosol | 6.1.1.11 | - | -
L-Threonine:tRNA(Thr) ligase (AMP-forming) | ATP + L-Threonine + tRNA(Thr) → PPi + AMP + L-Threonyl-tRNA(Thr) | cytosol | 6.1.1.3 | - | -
L-Tryptophan -tRNA(Trp) ligase (AMP-forming) | ATP + L-Tryptophan + H+ + tRNA(Trp) → PPi + AMP + L-Tryptophanyl-tRNA(Trp) | cytosol | 6.1.1.2 | - | -
L-Valine:tRNAVal ligase (AMP-forming) | ATP + H+ + L-Valine + tRNA(Val) → PPi + AMP + L-Valyl-tRNA(Val) | cytosol | 6.1.1.9 | - | -